2-methylketone biosynthesis

Organism: Miscanthus sinensis
Source: MsinensisCyc enzyme list, placed on PMN pathways by enzyme name (computationally predicted pathway/genome database)

Identifier: PWY-6585
Synonyms: methyl ketone biosynthesis
Pathway class: Metabolic Clusters; Plant Hormone Biosynthesis; Toxin Biosynthesis
Expected taxonomic range: Solanum
Expected taxonomic range: Solanum
References: PMID 20605911, 19801397, 15772286, 10737735

Summary (from the reference record of this pathway):
Plants have complex adaptations systems to cope with the environment and with respect to attacks by insects, they sometimes produce toxins that can repel or damage the insect organs on contact or after ingestion. Specialized plant morphological structures are sometimes the source where these toxins are produced and localized. Methylketones are one such group of insect repelling compounds produced in plants, they are often found located in trichomes [PMID 19801397]. The presence of methylketones (C7- C15) provides plants with protection against pests, the biochemical pathways underlying the production of these useful toxins have been studied in tomato plants [PMID 15772286]. Lycopersicon hirsutum glabratum accumulates methyl ketones in its glandular trichomes, these toxins cause mortality to insect pests such as the spider mites. Methyl ketones (MK) are found in differential amounts in wild and cultivated tomato species and therefore the subject of breeding experiments to isolate the respective genes and improve the defense mechanism in the cultivated varieties. Genetic engineering of these genes helps in preventing loss due to insect attacks on the cultivated crop varieties [PMID 10737735]. Towards this, interspecific populations derived from crosses of wild and cultivated tomato species were used and experiments were carried out to analyze the morphological basis for accumulation of MK's in certain types of trichomes as well as to study the chemical composition of the methylketones. The wild species had larger numbers of Type IV glandular trichomes on the leaf surfaces into which the methylketones accumulated. The cultivated species had fewer such trichomes and almost no accumulation of MK's of chain length C7 -C15 occurred. Some of the enzymes responsible for methylketone biosynthesis have been isolated and characterized molecularly. Genetic studies on two of the key enzymes (MKS1 and MKS2) have shown that MKS2 contributes to increased accumulation of methyketones and this is due to MKS2's epistatic relationship to MKS1 [PMID 19801397].

Reaction steps:
1. a 3-oxotetradecanoyl-[acp] + H2O => 3-oxo-myristate + a soluble [acyl-carrier protein] + H+ (EC 3.1.2.-; RXN-15280)
   enzyme: 3-oxo-myristoyl-ACP hydrolase, encoded by Misin12G178000, Misin12G182400
2. 3-oxo-myristate + H+ => 2-tridecanone + CO2 (EC 4.1.1.56; RXN-11669)
   enzyme: 3-oxo-myristate decarboxylase, encoded by Misin06G411500, Misin06G411000
3. a 3-oxohexadecanoyl-[acp] + H2O => 3-oxo-palmitate + a soluble [acyl-carrier protein] + H+ (EC 3.1.2.-; RXN-15282)
   enzyme: 3-oxo-hexadecanoyl-ACP hydrolase, encoded by Misin12G178000, Misin12G182400
4. 3-oxo-palmitate + H+ => 2-pentadecanone + CO2 (EC 4.1.1.56; RXN-15283)
   enzyme: 3-oxo-palmitate decarboxylase, encoded by Misin06G411500, Misin06G411000
5. a 3-oxododecanoyl-[acp] + H2O => 3-oxo-dodecanoate + a soluble [acyl-carrier protein] + H+ (EC 3.1.2.-; RXN-15281)
   enzyme: 3-oxo-dodecanoyl-ACP hydrolase, encoded by Misin12G178000, Misin12G182400
6. 3-oxo-dodecanoate + H+ => CO2 + 2-undecanone (EC 4.1.1.56; 3-OXOLAURATE-DECARBOXYLASE-RXN)
   enzyme: 3-oxo-dodecanoate decarboxylase, encoded by Misin06G411500, Misin06G411000

Genes (4): Misin12G178000, Misin12G182400, Misin06G411500, Misin06G411000
